MAFK
Organism: Homo sapiens
Evidence: text mining, prediction, high-throughput screens or automatic expansion of pathway diagrams; not curated as such by hand
Identifier: O60675
Protein name: Transcription factor MafK

Text-mined or predicted regulation:
- NFE2L2 (Nuclear factor erythroid 2-related factor 2) induces transcription of MAFK [ExTRI; PMID 14747657]
- Transcription factors without a cited paper, each regulates transcription of MAFK: BACH1, E2F6, ETS1, FOXJ2, FOXP2, HBP1, KDM5B, KLF13, MAZ, MBD3, MXI1, MYCN, RFX1, RFX5, ZBTB7A, ZHX1, ZNF165 [ReMap, DoRothEA confidence D]; CEBPA, E2F1, EGR1, ESR1, FOXA1, FOXP1, MITF, STAT1, TFAP2C [PAZAR, DoRothEA confidence D]; ELF1, KLF9 [HOCOMOCO, ReMap, DoRothEA confidence C]; FOS [ENCODE-proximal, HOCOMOCO, PAZAR, DoRothEA confidence C]; FOSL2 [ARACNe-GTEx, ENCODE-proximal, HOCOMOCO, ReMap, DoRothEA confidence B]; HNF4A [JASPAR, PAZAR, DoRothEA confidence C]; JUN [ENCODE-proximal, HOCOMOCO, ReMap, DoRothEA confidence C]; JUND [ARACNe-GTEx, HOCOMOCO, ReMap, DoRothEA confidence B]; MBD1, MNT, SNAI2 [ARACNe-GTEx, ReMap, DoRothEA confidence C]; SMARCB1 [ENCODE-proximal]